Tetrahydrofolate biosynthesis in Halobacillus aidingensis

Class: Cofactor biosynthesis. Proteins placed by automatic annotation (unreviewed entries).

Sub-pathway: 2-amino-4-hydroxy-6-hydroxymethyl-7,8-dihydropteridine diphosphate from 7,8-dihydroneopterin triphosphate
Step 3 of 4: dihydroneopterin aldolase (EC 4.1.2.25). Genes: SAMN05421677_1275 (A0A1H0ULP1)
  7,8-dihydroneopterin = 6-hydroxymethyl-7,8-dihydropterin + glycolaldehyde [RHEA:10540]
Step 4 of 4: 2-amino-4-hydroxy-6-hydroxymethyldihydropteridine diphosphokinase (EC 2.7.6.3). Genes: SAMN05421677_1274 (A0A1H0ULM2)
  6-hydroxymethyl-7,8-dihydropterin + ATP = (7,8-dihydropterin-6-yl)methyl diphosphate + AMP + H(+) [RHEA:11412]

Sub-pathway: 7,8-dihydrofolate from 2-amino-4-hydroxy-6-hydroxymethyl-7,8-dihydropteridine diphosphate and 4-aminobenzoate
Step 1 of 2: dihydropteroate synthase (EC 2.5.1.15). Genes: SAMN05421677_1276 (A0A1H0UM31)
  (7,8-dihydropterin-6-yl)methyl diphosphate + 4-aminobenzoate = 7,8-dihydropteroate + diphosphate [RHEA:19949]

Sub-pathway: 5,6,7,8-tetrahydrofolate from 7,8-dihydrofolate
Step 1 of 1: dihydrofolate reductase (EC 1.5.1.3). Genes: SAMN05421677_10970 (A0A1H0NGP5)
  (6S)-5,6,7,8-tetrahydrofolate + NADP(+) = 7,8-dihydrofolate + NADPH + H(+) [RHEA:15009]
